Protein homeostasis > protein quality control > ER Quality Control (ERQC) machinery
Chlamydomonas reinhardtii, MapMan bin assignment (PLAZA 5.0)

Identifier: 19.1.1
Parent bin: Protein homeostasis > protein quality control
Child terms with annotated genes: Protein homeostasis > protein quality control > ER Quality Control (ERQC) machinery > calnexin/calreticulin chaperone system (3); Protein homeostasis > protein quality control > ER Quality Control (ERQC) machinery > BiP chaperone system (7)

Protein homeostasis > protein quality control > ER Quality Control (ERQC) machinery > calnexin/calreticulin chaperone system (3):
CHLRE_01g038400v5, CHLRE_06g301600v5, CHLRE_07g357900v5

Protein homeostasis > protein quality control > ER Quality Control (ERQC) machinery > BiP chaperone system (7):
CHLRE_01g032500v5 CHLRE_07g320150v5 CHLRE_07g323500v5 CHLRE_10g439900v5 CHLRE_12g518200v5 CHLRE_13g571750v5 CHLRE_16g677000v5
